Pathway: Lipoic acid metabolism - Caballeronia sp. SBC2
KEGG pathway caba00785
Organism: Caballeronia sp. SBC2 (Prokaryotes > Bacteria > Betaproteobacteria > Caballeronia)
The steps and any description are KEGG's general ones. This genome's genes are matched to them by orthology.
Class: Metabolism > Metabolism of cofactors and vitamins

Pyruvate oxidation, pyruvate => acetyl-CoA (module M00307, complete in this genome):
(1) Pyruvate + Thiamin diphosphate => 2-(alpha-Hydroxyethyl)thiamine diphosphate. Pyruvate + Thiamin diphosphate <=> 2-(alpha-Hydroxyethyl)thiamine diphosphate + CO2 (R00014, EC 1.2.4.1). Catalysed by pyruvate dehydrogenase E1 component: aceE_1 (SBC2_13130), aceE_2 (SBC2_21820).
(2) 2-(alpha-Hydroxyethyl)thiamine diphosphate + Enzyme N6-(lipoyl)lysine <=> [Dihydrolipoyllysine-residue acetyltransferase] S-acetyldihydrolipoyllysine + Thiamin diphosphate (R03270, EC 1.2.4.1). Catalysed by pyruvate dehydrogenase E1 component: aceE_1, aceE_2.
(3) [Dihydrolipoyllysine-residue acetyltransferase] S-acetyldihydrolipoyllysine => Acetyl-CoA + Enzyme N6-(dihydrolipoyl)lysine. Acetyl-CoA + Enzyme N6-(dihydrolipoyl)lysine <=> CoA + [Dihydrolipoyllysine-residue acetyltransferase] S-acetyldihydrolipoyllysine (R02569, EC 2.3.1.12). Catalysed by pyruvate dehydrogenase E2 component (dihydrolipoyllysine-residue acetyltransferase): aceF (SBC2_13140).
Alternative to steps 1-3: Pyruvate => Acetyl-CoA. Pyruvate + CoA + NAD+ <=> Acetyl-CoA + CO2 + NADH + H+ (R00209, EC 1.2.1.104). Catalysed by pyruvate dehydrogenase E1 component: aceE_1, aceE_2; dihydrolipoyl dehydrogenase: lpd (SBC2_65220), sthA (SBC2_13150), lpdG (SBC2_22200); pyruvate dehydrogenase E2 component (dihydrolipoyllysine-residue acetyltransferase): aceF.
(4) Enzyme N6-(dihydrolipoyl)lysine <=> Enzyme N6-(lipoyl)lysine. Enzyme N6-(dihydrolipoyl)lysine + NAD+ <=> Enzyme N6-(lipoyl)lysine + NADH + H+ (R07618, EC 1.8.1.4). Catalysed by dihydrolipoyl dehydrogenase: lpd, sthA, lpdG.

Lipoic acid biosynthesis, plants and bacteria, octanoyl-ACP => dihydrolipoyl-E2/H (module M00881, complete in this genome):
(1) Octanoyl-[acp] => [Lipoyl-carrier protein E2]-N6-octanoyl-L-lysine. Octanoyl-[acp] + Lipoyl-carrier protein E2 <=> [Lipoyl-carrier protein E2]-N6-octanoyl-L-lysine + Acyl-carrier protein (R12427, EC 2.3.1.181). Catalysed by lipoyl(octanoyl) transferase: lipB (SBC2_02560).
(2) [Lipoyl-carrier protein E2]-N6-octanoyl-L-lysine => Enzyme N6-(dihydrolipoyl)lysine. [Lipoyl-carrier protein E2]-N6-octanoyl-L-lysine + [Fe-S] cluster scaffold protein carrying a [4Fe-4S]2+ cluster + 2 S-Adenosyl-L-methionine + 2 Reduced [2Fe-2S] ferredoxin + 8 H+ <=> Enzyme N6-(dihydrolipoyl)lysine + [Fe-S] cluster scaffold protein + 2 Hydrogen sulfide + 4 Fe2+ + 2 L-Methionine + 2 5'-Deoxyadenosine + 2 Oxidized [2Fe-2S] ferredoxin (R12423, EC 2.8.1.8). Catalysed by lipoyl synthase: lipA (SBC2_02570).
(3) From the substrate of step 1: Octanoyl-[acp] => [Glycine cleavage system H]-N6-octanoyl-L-lysine. Octanoyl-[acp] + Glycine cleavage system H <=> [Glycine cleavage system H]-N6-octanoyl-L-lysine + Acyl-carrier protein (R12428, EC 2.3.1.181). Catalysed by lipoyl(octanoyl) transferase: lipB.
(4) [Glycine cleavage system H]-N6-octanoyl-L-lysine => Dihydrolipoylprotein. [Glycine cleavage system H]-N6-octanoyl-L-lysine + [Fe-S] cluster scaffold protein carrying a [4Fe-4S]2+ cluster + 2 S-Adenosyl-L-methionine + 2 Reduced [2Fe-2S] ferredoxin + 8 H+ <=> Dihydrolipoylprotein + [Fe-S] cluster scaffold protein + 2 Hydrogen sulfide + 4 Fe2+ + 2 L-Methionine + 2 5'-Deoxyadenosine + 2 Oxidized [2Fe-2S] ferredoxin (R12424, EC 2.8.1.8). Catalysed by lipoyl synthase: lipA.

Glycine cleavage system (module M00621, complete in this genome):
(1) Glycine + Lipoylprotein <=> [Protein]-S8-aminomethyldihydrolipoyllysine + CO2 (R03425, EC 1.4.4.2). Catalysed by glycine cleavage system P protein (glycine dehydrogenase): gcvP (SBC2_35370).
(2) [Protein]-S8-aminomethyldihydrolipoyllysine + Tetrahydrofolate <=> Dihydrolipoylprotein + 5,10-Methylenetetrahydrofolate + Ammonia (R04125, EC 2.1.2.10). Catalysed by glycine cleavage system T protein (aminomethyltransferase): gcvT (SBC2_35350).
(3) Dihydrolipoylprotein <=> Lipoylprotein. Dihydrolipoylprotein + NAD+ <=> Lipoylprotein + NADH + H+ (R03815, EC 1.8.1.4). Catalysed by dihydrolipoyl dehydrogenase: lpd, sthA, lpdG.
(4) From the substrate of step 2: Glycine + Tetrahydrofolate => Ammonia + 5,10-Methylenetetrahydrofolate. Glycine + Tetrahydrofolate + NAD+ <=> 5,10-Methylenetetrahydrofolate + Ammonia + CO2 + NADH + H+ (R01221, EC 1.4.1.27). Catalysed by glycine cleavage system P protein (glycine dehydrogenase): gcvP; dihydrolipoyl dehydrogenase: lpd, sthA, lpdG; glycine cleavage system T protein (aminomethyltransferase): gcvT; glycine cleavage system H protein: gcvH (SBC2_35360).

Further reactions:
Links Enzyme N6-(dihydrolipoyl)lysine + 2-Methylpropanoyl-CoA and [Dihydrolipoyllysine-residue (2-methylpropanoyl)transferase] S-(2-methylpropanoyl)dihydrolipoyllysine. 2-Methylpropanoyl-CoA + Enzyme N6-(dihydrolipoyl)lysine <=> CoA + [Dihydrolipoyllysine-residue (2-methylpropanoyl)transferase] S-(2-methylpropanoyl)dihydrolipoyllysine (R02662, EC 2.3.1.168). Catalysed by 2-oxoisovalerate dehydrogenase E2 component (dihydrolipoyl transacylase): pdhC (SBC2_73060).
Links Enzyme N6-(dihydrolipoyl)lysine + (S)-2-Methylbutanoyl-CoA and [Dihydrolipoyllysine-residue (2-methylpropanoyl)transferase] S-(2-methylbutanoyl)dihydrolipoyllysine. (S)-2-Methylbutanoyl-CoA + Enzyme N6-(dihydrolipoyl)lysine <=> CoA + [Dihydrolipoyllysine-residue (2-methylpropanoyl)transferase] S-(2-methylbutanoyl)dihydrolipoyllysine (R03174, EC 2.3.1.168). Catalysed by 2-oxoisovalerate dehydrogenase E2 component (dihydrolipoyl transacylase): pdhC.
Links Enzyme N6-(dihydrolipoyl)lysine + 3-Methylbutanoyl-CoA and [Dihydrolipoyllysine-residue (2-methylpropanoyl)transferase] S-(3-methylbutanoyl)dihydrolipoyllysine. 3-Methylbutanoyl-CoA + Enzyme N6-(dihydrolipoyl)lysine <=> CoA + [Dihydrolipoyllysine-residue (2-methylpropanoyl)transferase] S-(3-methylbutanoyl)dihydrolipoyllysine (R04097, EC 2.3.1.168). Catalysed by 2-oxoisovalerate dehydrogenase E2 component (dihydrolipoyl transacylase): pdhC.
2-Oxoglutarate + Thiamin diphosphate => 3-Carboxy-1-hydroxypropyl-ThPP. 2-Oxoglutarate + Thiamin diphosphate <=> 3-Carboxy-1-hydroxypropyl-ThPP + CO2 (R00621, EC 1.2.4.2). Catalysed by 2-oxoglutarate dehydrogenase E1 component: sucA (SBC2_22220).
3-Carboxy-1-hydroxypropyl-ThPP + Enzyme N6-(lipoyl)lysine <=> [Dihydrolipoyllysine-residue succinyltransferase] S-succinyldihydrolipoyllysine + Thiamin diphosphate (R03316, EC 1.2.4.2). Catalysed by 2-oxoglutarate dehydrogenase E1 component: sucA.
Links Thiamin diphosphate + 3-Methyl-2-oxobutanoic acid and 2-Methyl-1-hydroxypropyl-ThPP. 3-Methyl-2-oxobutanoic acid + Thiamin diphosphate <=> 2-Methyl-1-hydroxypropyl-ThPP + CO2 (R07599, EC 1.2.4.4). Catalysed by 2-oxoisovalerate dehydrogenase E1 component subunit alpha: bkdA (SBC2_73040); 2-oxoisovalerate dehydrogenase E1 component subunit beta: pdhB (SBC2_73050).
Links 2-Methyl-1-hydroxypropyl-ThPP + Enzyme N6-(lipoyl)lysine and Thiamin diphosphate + [Dihydrolipoyllysine-residue (2-methylpropanoyl)transferase] S-(2-methylpropanoyl)dihydrolipoyllysine. 2-Methyl-1-hydroxypropyl-ThPP + Enzyme N6-(lipoyl)lysine <=> [Dihydrolipoyllysine-residue (2-methylpropanoyl)transferase] S-(2-methylpropanoyl)dihydrolipoyllysine + Thiamin diphosphate (R07600, EC 1.2.4.4). Catalysed by 2-oxoisovalerate dehydrogenase E1 component subunit alpha: bkdA; 2-oxoisovalerate dehydrogenase E1 component subunit beta: pdhB.
Links Thiamin diphosphate + 4-Methyl-2-oxopentanoate and 3-Methyl-1-hydroxybutyl-ThPP. 4-Methyl-2-oxopentanoate + Thiamin diphosphate <=> 3-Methyl-1-hydroxybutyl-ThPP + CO2 (R07601, EC 1.2.4.4). Catalysed by 2-oxoisovalerate dehydrogenase E1 component subunit alpha: bkdA; 2-oxoisovalerate dehydrogenase E1 component subunit beta: pdhB.
Links 3-Methyl-1-hydroxybutyl-ThPP + Enzyme N6-(lipoyl)lysine and Thiamin diphosphate + [Dihydrolipoyllysine-residue (2-methylpropanoyl)transferase] S-(3-methylbutanoyl)dihydrolipoyllysine. 3-Methyl-1-hydroxybutyl-ThPP + Enzyme N6-(lipoyl)lysine <=> [Dihydrolipoyllysine-residue (2-methylpropanoyl)transferase] S-(3-methylbutanoyl)dihydrolipoyllysine + Thiamin diphosphate (R07602, EC 1.2.4.4). Catalysed by 2-oxoisovalerate dehydrogenase E1 component subunit alpha: bkdA; 2-oxoisovalerate dehydrogenase E1 component subunit beta: pdhB.
Links Thiamin diphosphate + (S)-3-Methyl-2-oxopentanoic acid and 2-Methyl-1-hydroxybutyl-ThPP. (S)-3-Methyl-2-oxopentanoic acid + Thiamin diphosphate <=> 2-Methyl-1-hydroxybutyl-ThPP + CO2 (R07603, EC 1.2.4.4). Catalysed by 2-oxoisovalerate dehydrogenase E1 component subunit alpha: bkdA; 2-oxoisovalerate dehydrogenase E1 component subunit beta: pdhB.
Links 2-Methyl-1-hydroxybutyl-ThPP + Enzyme N6-(lipoyl)lysine and Thiamin diphosphate + [Dihydrolipoyllysine-residue (2-methylpropanoyl)transferase] S-(2-methylbutanoyl)dihydrolipoyllysine. 2-Methyl-1-hydroxybutyl-ThPP + Enzyme N6-(lipoyl)lysine <=> [Dihydrolipoyllysine-residue (2-methylpropanoyl)transferase] S-(2-methylbutanoyl)dihydrolipoyllysine + Thiamin diphosphate (R07604, EC 1.2.4.4). Catalysed by 2-oxoisovalerate dehydrogenase E1 component subunit alpha: bkdA; 2-oxoisovalerate dehydrogenase E1 component subunit beta: pdhB.
[Dihydrolipoyllysine-residue succinyltransferase] S-glutaryldihydrolipoyllysine => Enzyme N6-(dihydrolipoyl)lysine + Glutaryl-CoA. Glutaryl-CoA + Enzyme N6-(dihydrolipoyl)lysine <=> CoA + [Dihydrolipoyllysine-residue succinyltransferase] S-glutaryldihydrolipoyllysine (R02571, EC 2.3.1.61). Catalysed by 2-oxoglutarate dehydrogenase E2 component (dihydrolipoamide succinyltransferase): sucB (SBC2_22210).
[Dihydrolipoyllysine-residue succinyltransferase] S-succinyldihydrolipoyllysine => Succinyl-CoA + Enzyme N6-(dihydrolipoyl)lysine. Succinyl-CoA + Enzyme N6-(dihydrolipoyl)lysine <=> CoA + [Dihydrolipoyllysine-residue succinyltransferase] S-succinyldihydrolipoyllysine (R02570, EC 2.3.1.61). Catalysed by 2-oxoglutarate dehydrogenase E2 component (dihydrolipoamide succinyltransferase): sucB.

Compounds on the reference map, across all species:
CO2; Ammonia; Pyruvate; Acetyl-CoA; 2-Oxoglutarate; Glycine; Thiamin diphosphate; Succinyl-CoA; Tetrahydrofolate; 3-Methyl-2-oxobutanoic acid; 5,10-Methylenetetrahydrofolate; 4-Methyl-2-oxopentanoate; 2-Oxoadipate; Glutaryl-CoA; 2-Methylpropanoyl-CoA; (S)-3-Methyl-2-oxopentanoic acid; [Protein]-S8-aminomethyldihydrolipoyllysine; Octanoyl-CoA; Lipoylprotein; Dihydrolipoate; 3-Methylbutanoyl-CoA; Dihydrolipoylprotein; 2-(alpha-Hydroxyethyl)thiamine diphosphate; 3-Carboxy-1-hydroxypropyl-ThPP; Octanoyl-[acp]; [Dihydrolipoyllysine-residue succinyltransferase] S-glutaryldihydrolipoyllysine; Octanoic acid; Enzyme N6-(lipoyl)lysine; Enzyme N6-(dihydrolipoyl)lysine; 3-Methyl-1-hydroxybutyl-ThPP; [Dihydrolipoyllysine-residue (2-methylpropanoyl)transferase] S-(3-methylbutanoyl)dihydrolipoyllysine; 2-Methyl-1-hydroxypropyl-ThPP; [Dihydrolipoyllysine-residue (2-methylpropanoyl)transferase] S-(2-methylpropanoyl)dihydrolipoyllysine; 2-Methyl-1-hydroxybutyl-ThPP; [Dihydrolipoyllysine-residue (2-methylpropanoyl)transferase] S-(2-methylbutanoyl)dihydrolipoyllysine; (S)-2-Methylbutanoyl-CoA; Lipoyl-AMP; (R)-Lipoate; [Dihydrolipoyllysine-residue succinyltransferase] S-succinyldihydrolipoyllysine; [Dihydrolipoyllysine-residue acetyltransferase] S-acetyldihydrolipoyllysine; [Glycine cleavage system H]-N6-octanoyl-L-lysine; [Lipoyl-carrier protein E2]-N6-octanoyl-L-lysine; Dihydrolipoyl-AMP; 4-Carboxy-1-hydroxybutyryl-ThPP

Modules complete in this genome:
Glycine cleavage system (M00621)
Pyruvate oxidation, pyruvate => acetyl-CoA (M00307)
Lipoic acid biosynthesis, plants and bacteria, octanoyl-ACP => dihydrolipoyl-E2/H (M00881)

Related pathways:
Citrate cycle (TCA cycle); Fatty acid biosynthesis; Glycine, serine and threonine metabolism; Valine, leucine and isoleucine degradation; Lysine degradation; Pyruvate metabolism
